L-lysine biosynthesis via DAP pathway in Turicimonas muris

Class: Amino-acid biosynthesis. Proteins placed by automatic annotation (unreviewed entries).

Sub-pathway: (S)-tetrahydrodipicolinate from L-aspartate
Step 1 of 4: aspartate kinase (EC 2.7.2.4). Genes: ADH67_02735 (A0A227KRV8)
  L-aspartate + ATP = 4-phospho-L-aspartate + ADP [RHEA:23776]
Step 2 of 4: aspartate-semialdehyde dehydrogenase (EC 1.2.1.11). Genes: ADH67_04955 (A0A227KQA3)
  L-aspartate 4-semialdehyde + phosphate + NADP(+) = 4-phospho-L-aspartate + NADPH + H(+) [RHEA:24284]
Step 3 of 4: 4-hydroxy-tetrahydrodipicolinate synthase (EC 4.3.3.7). Genes: dapA (ADH67_12425, A0A227KD01)
  L-aspartate 4-semialdehyde + pyruvate = (2S,4S)-4-hydroxy-2,3,4,5-tetrahydrodipicolinate + H2O + H(+) [RHEA:34171]
Step 4 of 4: 4-hydroxy-tetrahydrodipicolinate reductase (EC 1.17.1.8). Genes: dapB (ADH67_01380, A0A227KSW2)
  (S)-2,3,4,5-tetrahydrodipicolinate + NAD(+) + H2O = (2S,4S)-4-hydroxy-2,3,4,5-tetrahydrodipicolinate + NADH + H(+) [RHEA:35323]
  (S)-2,3,4,5-tetrahydrodipicolinate + NADP(+) + H2O = (2S,4S)-4-hydroxy-2,3,4,5-tetrahydrodipicolinate + NADPH + H(+) [RHEA:35331]

Sub-pathway: LL-2,6-diaminopimelate from (S)-tetrahydrodipicolinate (succinylase route)
Step 1 of 3: 2,3,4,5-tetrahydropyridine-2,6-dicarboxylate N-succinyltransferase (EC 2.3.1.117). Genes: dapD (ADH67_05830, A0A227KNJ2)
  (S)-2,3,4,5-tetrahydrodipicolinate + succinyl-CoA + H2O = (S)-2-succinylamino-6-oxoheptanedioate + CoA [RHEA:17325]
Step 3 of 3: succinyl-diaminopimelate desuccinylase (EC 3.5.1.18). Genes: dapE (ADH67_05835, A0A227KQM6)
  N-succinyl-(2S,6S)-2,6-diaminopimelate + H2O = (2S,6S)-2,6-diaminopimelate + succinate [RHEA:22608]

Sub-pathway: DL-2,6-diaminopimelate from LL-2,6-diaminopimelate
Step 1 of 1: diaminopimelate epimerase (EC 5.1.1.7). Genes: dapF (ADH67_08710, A0A227KHJ9)
  (2S,6S)-2,6-diaminopimelate = meso-2,6-diaminopimelate [RHEA:15393]

Sub-pathway: L-lysine from DL-2,6-diaminopimelate
Step 1 of 1: diaminopimelate decarboxylase (EC 4.1.1.20). Genes: lysA (ADH67_12895, A0A227KCE7)
  meso-2,6-diaminopimelate + H(+) = L-lysine + CO2 [RHEA:15101]
